Butanoate metabolism in Bacillus thuringiensis

Class: Lipid metabolism. Proteins placed by automatic annotation (unreviewed entries).

Other members. Genes: CAB88_27810 (A0A142GN32)
